Organism: Solanum lycopersicum
Source: MapMan bin assignment (PLAZA 5.0)

TRM6-TRM61 adenosine-methyltransferase complex (2):
- LOC101261023 (uncharacterized LOC101261023)
- Solyc06g053690.3

Guanosine-methyltransferase (2):
Solyc12g005280.3 LOC101265822

Guanosine-methyltransferase (1):
- LOC101266686 (tRNA (guanine(9)-N1)-methyltransferase)

Adenosine-methyltransferase (1):
LOC101261447

Cytidine-methyltransferase (2):
- LOC101252206 (uncharacterized LOC101252206)
- Solyc03g121870.3

TRM7-TRM732/TRM734 cytidine/guanosine-methyltransferase complex (3):
LOC101261303, LOC101251806, LOC101246276

TRM8-TRM82 guanosine-methyltransferase complex (2):
- LOC101249926 (uncharacterized LOC101249926)
- LOC101260600 (tRNA (guanine-N(7)-)-methyltransferase)

TRM9-TRM112 uridine-methyltransferase complex (2):
- LOC101263510 (tRNA (carboxymethyluridine(34)-5-O)-methyltransferase)
- Solyc04g074150.3

TRM11-TRM112 guanosine-methyltransferase complex (2):
Solyc04g074150.3 LOC101246388

Guanosine-methyltransferase (2):
Solyc03g070400.3, LOC101251638

Uridine-methyltransferase (2):
LOC101249444, LOC101256158

Guanosine-methyltransferase (1):
- LOC101255721 (uncharacterized LOC101255721)

Cytidine-methyltransferase (2):
- LOC101256287 (uncharacterized LOC101256287)
- LOC101259902 (uncharacterized LOC101259902)

MapMan bin: RNA processing > RNA modification > tRNA methylation
Identifier: 16.5.7
Parent bin: RNA processing > RNA modification
Child terms with annotated genes: RNA processing > RNA modification > tRNA methylation > TRM6-TRM61 tRNA adenosine-methyltransferase complex (2); RNA processing > RNA modification > tRNA methylation > tRNA guanosine-methyltransferase (TRM5) (2); RNA processing > RNA modification > tRNA methylation > tRNA guanosine-methyltransferase (TRM10) (1); RNA processing > RNA modification > tRNA methylation > tRNA adenosine-methyltransferase (TRM13) (1); RNA processing > RNA modification > tRNA methylation > tRNA cytidine-methyltransferase (TRM140) (2); RNA processing > RNA modification > tRNA methylation > TRM7-TRM732/TRM734 tRNA cytidine/guanosine-methyltransferase complex (3); RNA processing > RNA modification > tRNA methylation > TRM8-TRM82 tRNA guanosine-methyltransferase complex (2); RNA processing > RNA modification > tRNA methylation > TRM9-TRM112 tRNA uridine-methyltransferase complex (2); RNA processing > RNA modification > tRNA methylation > TRM11-TRM112 tRNA guanosine-methyltransferase complex (2); RNA processing > RNA modification > tRNA methylation > tRNA guanosine-methyltransferase (TRM1) (2); RNA processing > RNA modification > tRNA methylation > tRNA uridine-methyltransferase (TRM2) (2); RNA processing > RNA modification > tRNA methylation > tRNA guanosine-methyltransferase (TRM3) (1); RNA processing > RNA modification > tRNA methylation > tRNA cytidine-methyltransferase (TRM4) (2)
